Glyoxylate and dicarboxylate metabolism in Methanobacterium sp. MB1
Subsystem of KBase model GCF_000499765.1, a genome-scale metabolic model of Methanobacterium sp. MB1. It holds 5 reactions and 5 genes.
The model file names no subsystems; reactions are grouped by the subsystem or pathway that their identifiers have in BiGG, VMH, KEGG or MetaCyc, so a group may be only a fragment of its pathway.

- Tartrate → H2O + Oxaloacetate in the cytosol. (R,R)-tartrate hydro-lyase (oxaloacetate-forming) (EC 4.2.1.32), encoded by MBMB1_RS05940 or MBMB1_RS07500.
- 2 H2O2 ⇌ 2 H2O + O2 in the cytosol. hydrogen-peroxide:hydrogen-peroxide oxidoreductase (EC 1.11.1.21, 1.11.1.6), encoded by MBMB1_RS08560.
- NAD + Formate → NADH + CO2 in the cytosol. Formate:NAD+ oxidoreductase (EC 1.17.1.9, 1.2.1.2), encoded by MBMB1_RS00580 or MBMB1_RS00480.
- CO2 + Glycolaldehyde → H+ + Hydroxypyruvate in the cytosol. hydroxypyruvate carboxy-lyase (glycolaldehyde-forming) (EC 4.1.1.40), no gene assigned.
- NADH + CO2 + NH3 + 5-10-Methylenetetrahydrofolate → NAD + Glycine + Tetrahydrofolate in the cytosol. glycine synthase (EC 1.4.4.2, 1.8.1.4, 2.1.2.10), no gene assigned.

Genes: MBMB1_RS05940, MBMB1_RS07500, MBMB1_RS08560, MBMB1_RS00580, MBMB1_RS00480